Organism: Beta vulgaris subsp. vulgaris
Source: MapMan bin assignment (MapMan store resource 534)

Genes assigned to this bin (2):
- bv4_092900_cxkx
- bv6_143080_ezxj

MapMan bin: Protein translocation > chloroplast > thylakoid membrane Tat translocation system > component cpTatC
Identifier: 23.1.6.3
Parent bin: Protein translocation > chloroplast > thylakoid membrane Tat translocation system
